One subsystem of Gut microbiome atlas model msp_0826, a genome-scale metabolic model of unclassified Anaeroplasmataceae (metagenomic species pangenome msp_0826): 4 reactions.
The model file names no subsystems; reactions are grouped by the subsystem or pathway that their identifiers have in BiGG, VMH, KEGG or MetaCyc, so a group may be only a fragment of its pathway.

1. D-Glucitol:NAD+ 2-oxidoreductase, EC 1.1.1.14, 1.1.1.15
   NAD + Sorbitol <=> NADH + H+ + D-Fructose  (cytosol)

2. D-Fructose 1-phosphate D-glyceraldehyde-3-phosphate-lyase, EC 4.1.2.13
   D-fructose-1-phosphate => Glycerone-phosphate + D-Glyceraldehyde  (cytosol)

3. L-Fucose ketol-isomerase, EC 5.3.1.25
   L-Fucose <=> L-Fuculose  (cytosol)

4. ATP:D-allose 6-phosphotransferase, EC 2.7.1.55
   ATP + D-Allose => ADP + D-Allose 6-phosphate  (cytosol)

Subsystem: Fructose and mannose metabolism